# RNA processing > organelle machinery > RNA modification > C-to-U RNA editing > PPR-type RNA editing factor activities > RNA editing factor (AHG11)

Organism: Tarenaya hassleriana
Source: MapMan bin assignment (PLAZA 5.0)

Genes assigned to this bin (1):
- THA.LOC104802492

Identifier: 16.11.3.3.4.19
Parent bin: RNA processing > organelle machinery > RNA modification > C-to-U RNA editing > PPR-type RNA editing factor activities
